# Styrene degradation - Devosia neptuniae
KEGG pathway dnp00643
Organism: Devosia neptuniae (Prokaryotes > Bacteria > Alphaproteobacteria > Devosia)
Derived from the reference map by orthology, which does not show that the pathway is active here.
Class: Metabolism > Xenobiotics biodegradation and metabolism

Reactions
* 4-Fumarylacetoacetate => Fumarate + Acetoacetate. Acetoacetate + Fumarate <=> 4-Fumarylacetoacetate + H2O (R01364, EC 3.7.1.2). Catalysed by fumarylacetoacetate (FAA) hydrolase: N8A98_23115.
* Acrylamide => Acrylic acid. Acrylic acid + Ammonia <=> Acrylamide + H2O (R05551, EC 3.5.1.4). Catalysed by amidase: N8A98_17990.
* 3-Vinylcatechol => 2-Hydroxy-6-oxoocta-2,4,7-trienoate. 3-Vinylcatechol + Oxygen <=> 2-Hydroxy-6-oxoocta-2,4,7-trienoate (R05404, EC 1.13.11.2). Catalysed by catechol 2,3-dioxygenase: N8A98_05875.
* 2-Phenylacetamide => Phenylacetic acid. 2-Phenylacetamide + H2O <=> Phenylacetic acid + Ammonia (R02540, EC 3.5.1.4). Catalysed by amidase: N8A98_17990.
